A KEGG organism pathway
Organism: Plasmodium gaboni (Eukaryotes > Protists > Alveolates > Apicomplexans)
Derived from the reference map by orthology, which does not show that the pathway is active here.
Only part of this genome's gene assignments is listed here.

Reaction sequence 1 (genes listed for only part of it):
1. beta-D-Glucose 6-phosphate => D-Glucono-1,5-lactone 6-phosphate. beta-D-Glucose 6-phosphate + NADP+ <=> D-Glucono-1,5-lactone 6-phosphate + NADPH + H+ (R02736, EC 1.1.1.363, 1.1.1.49). Catalysed by glucose-6-phosphate 1-dehydrogenase: PGSY75_1453800. Alternatively: beta-D-Glucose 6-phosphate + NAD+ <=> D-Glucono-1,5-lactone 6-phosphate + NADH + H+ (R10907, EC 1.1.1.363). Catalysed by glucose-6-phosphate 1-dehydrogenase: PGSY75_1453800.
2. D-Glucono-1,5-lactone 6-phosphate => 6-Phospho-D-gluconate. Reaction R02035.
3. 6-Phospho-D-gluconate => D-Ribulose 5-phosphate. 6-Phospho-D-gluconate + NADP+ <=> D-Ribulose 5-phosphate + CO2 + NADPH + H+ (R01528, EC 1.1.1.44). Catalysed by 6-phosphogluconate dehydrogenase: PGSY75_1454700. Alternatively: 6-Phospho-D-gluconate + NAD+ <=> D-Ribulose 5-phosphate + CO2 + NADH + H+ (R10221, EC 1.1.1.343). Catalysed by 6-phosphogluconate dehydrogenase: PGSY75_1454700.
4. D-Ribulose 5-phosphate <=> D-Xylulose 5-phosphate (R01529, EC 5.1.3.1). Catalysed by ribulose-phosphate 3-epimerase: PGSY75_1219900.
5. From the product of step 3: D-Ribulose 5-phosphate <=> D-Ribose 5-phosphate. D-Ribose 5-phosphate <=> D-Ribulose 5-phosphate (R01056, EC 5.3.1.6). Catalysed by ribose 5-phosphate isomerase A: PGSY75_0514600.
6. D-Ribose 5-phosphate + D-Xylulose 5-phosphate <=> Sedoheptulose 7-phosphate + D-Glyceraldehyde 3-phosphate. Sedoheptulose 7-phosphate + D-Glyceraldehyde 3-phosphate <=> D-Ribose 5-phosphate + D-Xylulose 5-phosphate (R01641, EC 2.2.1.1). Catalysed by transketolase: PGSY75_0610800.
7. Sedoheptulose 7-phosphate + D-Glyceraldehyde 3-phosphate <=> D-Erythrose 4-phosphate + D-Fructose 6-phosphate. Reaction R08575.
8. D-Erythrose 4-phosphate + D-Xylulose 5-phosphate <=> D-Fructose 6-phosphate + D-Glyceraldehyde 3-phosphate. D-Fructose 6-phosphate + D-Glyceraldehyde 3-phosphate <=> D-Erythrose 4-phosphate + D-Xylulose 5-phosphate (R01067, EC 2.2.1.1). Catalysed by transketolase: PGSY75_0610800.
9. D-Fructose 6-phosphate <=> alpha-D-Glucose 6-phosphate. alpha-D-Glucose 6-phosphate <=> D-Fructose 6-phosphate (R13199, EC 5.3.1.9). Catalysed by glucose-6-phosphate isomerase: PGSY75_1436000.
10. alpha-D-Glucose 6-phosphate <=> beta-D-Glucose 6-phosphate (R02739, EC 5.3.1.9). Catalysed by glucose-6-phosphate isomerase: PGSY75_1436000.

Further reactions:
  D-Fructose 6-phosphate => D-Fructose 1,6-bisphosphate. ATP + D-Fructose 6-phosphate <=> ADP + D-Fructose 1,6-bisphosphate (R00756, EC 2.7.1.11). Catalysed by 6-phosphofructokinase: PGSY75_0915400.
  D-Fructose 1,6-bisphosphate <=> D-Glyceraldehyde 3-phosphate. D-Fructose 1,6-bisphosphate <=> Glycerone phosphate + D-Glyceraldehyde 3-phosphate (R01068, EC 4.1.2.13). Catalysed by fructose-bisphosphate aldolase, class I: PGSY75_1444800.
  D-Ribose 5-phosphate <=> 5-Phospho-alpha-D-ribose 1-diphosphate. ATP + D-Ribose 5-phosphate <=> AMP + 5-Phospho-alpha-D-ribose 1-diphosphate (R01049, EC 2.7.6.1). Catalysed by ribose-phosphate pyrophosphokinase: PGSY75_0018300, PGSY75_1327800.
  alpha-D-Glucose 6-phosphate <=> beta-D-Fructose 6-phosphate (R02740, EC 5.3.1.9). Catalysed by glucose-6-phosphate isomerase: PGSY75_1436000.
  alpha-D-Ribose 1-phosphate <=> D-Ribose 5-phosphate (R01057, EC 5.4.2.2). Catalysed by phosphoglucomutase: PGSY75_1012500.
  2-Deoxy-D-ribose 5-phosphate <=> D-Glyceraldehyde 3-phosphate. 2-Deoxy-D-ribose 5-phosphate <=> D-Glyceraldehyde 3-phosphate + Acetaldehyde (R01066, EC 4.1.2.4). Catalysed by deoxyribose-phosphate aldolase: PGSY75_1021600.

Name of this pathway: Pentose phosphate pathway - Plasmodium gaboni
KEGG pathway pgab00030
Class: Metabolism > Carbohydrate metabolism

Modules complete in this genome:
  PRPP biosynthesis, ribose-5P => PRPP (M00005)
